Riboflavin biosynthesis in Sphaerulina musiva SO2202

Class: Cofactor biosynthesis. Proteins placed by automatic annotation (unreviewed entries).

Sub-pathway: 2-hydroxy-3-oxobutyl phosphate from D-ribulose 5-phosphate
Step 1 of 1: 3,4-dihydroxy-2-butanone-4-phosphate synthase (EC 4.1.99.12). Genes: SEPMUDRAFT_148619 (M3CHJ7)
  D-ribulose 5-phosphate = (2S)-2-hydroxy-3-oxobutyl phosphate + formate + H(+) [RHEA:18457]

Sub-pathway: riboflavin from 2-hydroxy-3-oxobutyl phosphate and 5-amino-6-(D-ribitylamino)uracil
Step 1 of 2: 6,7-dimethyl-8-ribityllumazine synthase (EC 2.5.1.78). Genes: SEPMUDRAFT_51052 (M3BU44)
  (2S)-2-hydroxy-3-oxobutyl phosphate + 5-amino-6-(D-ribitylamino)uracil = 6,7-dimethyl-8-(1-D-ribityl)lumazine + phosphate + 2 H2O + H(+) [RHEA:26152]
